MapMan bin: Protein biosynthesis > ribosome biogenesis > small ribosomal subunit (SSU) > SSU processome > pre-40S ribosomal subunit nuclear assembly > UtpC module
Species: Schrenkiella parvula
Database: MapMan bin assignment (PLAZA 5.0)
Identifier: 17.1.3.2.1.4
Parent bin: Protein biosynthesis > ribosome biogenesis > small ribosomal subunit (SSU) > SSU processome > pre-40S ribosomal subunit nuclear assembly
Child terms with annotated genes: Protein biosynthesis > ribosome biogenesis > small ribosomal subunit (SSU) > SSU processome > pre-40S ribosomal subunit nuclear assembly > UtpC module > assembly factor (UTP22) (1); Protein biosynthesis > ribosome biogenesis > small ribosomal subunit (SSU) > SSU processome > pre-40S ribosomal subunit nuclear assembly > UtpC module > assembly factor (RRP7) (1)

Protein biosynthesis > ribosome biogenesis > small ribosomal subunit (SSU) > SSU processome > pre-40S ribosomal subunit nuclear assembly > UtpC module > assembly factor (UTP22) (1):
Sp7g34280

Protein biosynthesis > ribosome biogenesis > small ribosomal subunit (SSU) > SSU processome > pre-40S ribosomal subunit nuclear assembly > UtpC module > assembly factor (RRP7) (1):
Sp7g03200
